A KEGG organism pathway
Organism: Rhodoferax ferrireducens (Prokaryotes > Bacteria > Betaproteobacteria > Rhodoferax)
Derived from the reference map by orthology, which does not show that the pathway is active here.

## Reaction sequence 1
Step 1: Acetyl-[acyl-carrier protein] + Malonyl-[acyl-carrier protein] => Acetoacetyl-[acp]. Acetyl-[acyl-carrier protein] + Malonyl-[acyl-carrier protein] <=> Acetoacetyl-[acp] + CO2 + Acyl-carrier protein (R04355, EC 2.3.1.179, 2.3.1.41). Catalysed by 3-oxoacyl-[acyl-carrier-protein] synthase I: Rfer_3984, Rfer_3977; 3-oxoacyl-[acyl-carrier-protein] synthase II: Rfer_1734, Rfer_3139, Rfer_3999, Rfer_4001.
Step 2: Acetoacetyl-[acp] <=> (3R)-3-Hydroxybutanoyl-[acyl-carrier protein]. (3R)-3-Hydroxybutanoyl-[acyl-carrier protein] + NADP+ <=> Acetoacetyl-[acp] + NADPH + H+ (R04533, EC 1.1.1.100). Catalysed by 3-oxoacyl-[acyl-carrier protein] reductase: Rfer_1638, Rfer_3586, Rfer_1732, Rfer_3994, Rfer_3195, Rfer_4047.
Step 3: (3R)-3-Hydroxybutanoyl-[acyl-carrier protein] <=> But-2-enoyl-[acyl-carrier protein]. (3R)-3-Hydroxybutanoyl-[acyl-carrier protein] <=> But-2-enoyl-[acyl-carrier protein] + H2O (R04428, EC 4.2.1.59). Catalysed by 3-hydroxyacyl-[acyl-carrier-protein] dehydratase: Rfer_1999, Rfer_4002.
Step 4: But-2-enoyl-[acyl-carrier protein] <=> Butyryl-[acp]. Butyryl-[acp] + NAD+ <=> But-2-enoyl-[acyl-carrier protein] + NADH + H+ (R04429, EC 1.3.1.9). Catalysed by enoyl-[acyl-carrier protein] reductase I: Rfer_2127. Alternatively: Butyryl-[acp] + NADP+ <=> But-2-enoyl-[acyl-carrier protein] + NADPH + H+ (R04430, EC 1.3.1.10). Catalysed by enoyl-[acyl-carrier protein] reductase I: Rfer_2127.
Step 5: Butyryl-[acp] + Malonyl-[acyl-carrier protein] => 3-Oxohexanoyl-[acp]. Butyryl-[acp] + Malonyl-[acyl-carrier protein] <=> 3-Oxohexanoyl-[acp] + CO2 + Acyl-carrier protein (R04952, EC 2.3.1.179, 2.3.1.41). Catalysed by 3-oxoacyl-[acyl-carrier-protein] synthase I: Rfer_3984, Rfer_3977; 3-oxoacyl-[acyl-carrier-protein] synthase II: Rfer_1734, Rfer_3139, Rfer_3999, Rfer_4001.
Step 6: 3-Oxohexanoyl-[acp] <=> (3R)-3-Hydroxyhexanoyl-[acyl-carrier protein]. (3R)-3-Hydroxyhexanoyl-[acyl-carrier protein] + NADP+ <=> 3-Oxohexanoyl-[acp] + NADPH + H+ (R04953, EC 1.1.1.100). Catalysed by 3-oxoacyl-[acyl-carrier protein] reductase: Rfer_1638, Rfer_3586, Rfer_1732, Rfer_3994, Rfer_3195, Rfer_4047.
Step 7: (3R)-3-Hydroxyhexanoyl-[acyl-carrier protein] <=> trans-Hex-2-enoyl-[acp]. (3R)-3-Hydroxyhexanoyl-[acyl-carrier protein] <=> trans-Hex-2-enoyl-[acp] + H2O (R04954, EC 4.2.1.59). Catalysed by 3-hydroxyacyl-[acyl-carrier-protein] dehydratase: Rfer_1999, Rfer_4002.
Step 8: trans-Hex-2-enoyl-[acp] <=> Hexanoyl-[acp]. Hexanoyl-[acp] + NAD+ <=> trans-Hex-2-enoyl-[acp] + NADH + H+ (R04955, EC 1.3.1.9). Catalysed by enoyl-[acyl-carrier protein] reductase I: Rfer_2127. Alternatively: Hexanoyl-[acp] + NADP+ <=> trans-Hex-2-enoyl-[acp] + NADPH + H+ (R04956, EC 1.3.1.10). Catalysed by enoyl-[acyl-carrier protein] reductase I: Rfer_2127.
Step 9: Hexanoyl-[acp] + Malonyl-[acyl-carrier protein] => 3-Oxooctanoyl-[acp]. Hexanoyl-[acp] + Malonyl-[acyl-carrier protein] <=> 3-Oxooctanoyl-[acp] + CO2 + Acyl-carrier protein (R04957, EC 2.3.1.179, 2.3.1.41). Catalysed by 3-oxoacyl-[acyl-carrier-protein] synthase I: Rfer_3984, Rfer_3977; 3-oxoacyl-[acyl-carrier-protein] synthase II: Rfer_1734, Rfer_3139, Rfer_3999, Rfer_4001.
Step 10: 3-Oxooctanoyl-[acp] <=> (3R)-3-Hydroxyoctanoyl-[acyl-carrier protein]. (3R)-3-Hydroxyoctanoyl-[acyl-carrier protein] + NADP+ <=> 3-Oxooctanoyl-[acp] + NADPH + H+ (R04536, EC 1.1.1.100). Catalysed by 3-oxoacyl-[acyl-carrier protein] reductase: Rfer_1638, Rfer_3586, Rfer_1732, Rfer_3994, Rfer_3195, Rfer_4047.
Step 11: (3R)-3-Hydroxyoctanoyl-[acyl-carrier protein] <=> trans-Oct-2-enoyl-[acp]. (3R)-3-Hydroxyoctanoyl-[acyl-carrier protein] <=> trans-Oct-2-enoyl-[acp] + H2O (R04537, EC 4.2.1.59). Catalysed by 3-hydroxyacyl-[acyl-carrier-protein] dehydratase: Rfer_1999, Rfer_4002.
Step 12: trans-Oct-2-enoyl-[acp] <=> Octanoyl-[acp]. Octanoyl-[acp] + NAD+ <=> trans-Oct-2-enoyl-[acp] + NADH + H+ (R04958, EC 1.3.1.9). Catalysed by enoyl-[acyl-carrier protein] reductase I: Rfer_2127. Alternatively: Octanoyl-[acp] + NADP+ <=> trans-Oct-2-enoyl-[acp] + NADPH + H+ (R04959, EC 1.3.1.10). Catalysed by enoyl-[acyl-carrier protein] reductase I: Rfer_2127.
Step 13: Octanoyl-[acp] + Malonyl-[acyl-carrier protein] => 3-Oxodecanoyl-[acp]. Octanoyl-[acp] + Malonyl-[acyl-carrier protein] <=> 3-Oxodecanoyl-[acp] + CO2 + Acyl-carrier protein (R04960, EC 2.3.1.179, 2.3.1.41). Catalysed by 3-oxoacyl-[acyl-carrier-protein] synthase I: Rfer_3984, Rfer_3977; 3-oxoacyl-[acyl-carrier-protein] synthase II: Rfer_1734, Rfer_3139, Rfer_3999, Rfer_4001.
Step 14: 3-Oxodecanoyl-[acp] <=> (3R)-3-Hydroxydecanoyl-[acyl-carrier protein]. (3R)-3-Hydroxydecanoyl-[acyl-carrier protein] + NADP+ <=> 3-Oxodecanoyl-[acp] + NADPH (R04534, EC 1.1.1.100). Catalysed by 3-oxoacyl-[acyl-carrier protein] reductase: Rfer_1638, Rfer_3586, Rfer_1732, Rfer_3994, Rfer_3195, Rfer_4047.
Step 15: (3R)-3-Hydroxydecanoyl-[acyl-carrier protein] <=> trans-Dec-2-enoyl-[acp]. (3R)-3-Hydroxydecanoyl-[acyl-carrier protein] <=> trans-Dec-2-enoyl-[acp] + H2O (R04535, EC 4.2.1.59). Catalysed by 3-hydroxyacyl-[acyl-carrier-protein] dehydratase: Rfer_1999, Rfer_4002.
Step 16: trans-Dec-2-enoyl-[acp] <=> Decanoyl-[acp]. Decanoyl-[acp] + NAD+ <=> trans-Dec-2-enoyl-[acp] + NADH + H+ (R04961, EC 1.3.1.9). Catalysed by enoyl-[acyl-carrier protein] reductase I: Rfer_2127. Alternatively: Decanoyl-[acp] + NADP+ <=> trans-Dec-2-enoyl-[acp] + NADPH + H+ (R04962, EC 1.3.1.10). Catalysed by enoyl-[acyl-carrier protein] reductase I: Rfer_2127.
Step 17: Decanoyl-[acp] + Malonyl-[acyl-carrier protein] => 3-Oxododecanoyl-[acp]. Decanoyl-[acp] + Malonyl-[acyl-carrier protein] <=> 3-Oxododecanoyl-[acp] + CO2 + Acyl-carrier protein (R04963, EC 2.3.1.179, 2.3.1.41). Catalysed by 3-oxoacyl-[acyl-carrier-protein] synthase I: Rfer_3984, Rfer_3977; 3-oxoacyl-[acyl-carrier-protein] synthase II: Rfer_1734, Rfer_3139, Rfer_3999, Rfer_4001.
Step 18: 3-Oxododecanoyl-[acp] <=> (3R)-3-Hydroxydodecanoyl-[acyl-carrier protein]. (3R)-3-Hydroxydodecanoyl-[acyl-carrier protein] + NADP+ <=> 3-Oxododecanoyl-[acp] + NADPH + H+ (R04964, EC 1.1.1.100). Catalysed by 3-oxoacyl-[acyl-carrier protein] reductase: Rfer_1638, Rfer_3586, Rfer_1732, Rfer_3994, Rfer_3195, Rfer_4047.
Step 19: (3R)-3-Hydroxydodecanoyl-[acyl-carrier protein] <=> trans-Dodec-2-enoyl-[acp]. (3R)-3-Hydroxydodecanoyl-[acyl-carrier protein] <=> trans-Dodec-2-enoyl-[acp] + H2O (R04965, EC 4.2.1.59). Catalysed by 3-hydroxyacyl-[acyl-carrier-protein] dehydratase: Rfer_1999, Rfer_4002.
Step 20: trans-Dodec-2-enoyl-[acp] <=> Dodecanoyl-[acyl-carrier protein]. Dodecanoyl-[acyl-carrier protein] + NAD+ <=> trans-Dodec-2-enoyl-[acp] + NADH + H+ (R04724, EC 1.3.1.9). Catalysed by enoyl-[acyl-carrier protein] reductase I: Rfer_2127. Alternatively: Dodecanoyl-[acyl-carrier protein] + NADP+ <=> trans-Dodec-2-enoyl-[acp] + NADPH + H+ (R04725, EC 1.3.1.10). Catalysed by enoyl-[acyl-carrier protein] reductase I: Rfer_2127.
Step 21: Dodecanoyl-[acyl-carrier protein] + Malonyl-[acyl-carrier protein] => 3-Oxotetradecanoyl-[acp]. Dodecanoyl-[acyl-carrier protein] + Malonyl-[acyl-carrier protein] <=> 3-Oxotetradecanoyl-[acp] + CO2 + Acyl-carrier protein (R04726, EC 2.3.1.179, 2.3.1.41). Catalysed by 3-oxoacyl-[acyl-carrier-protein] synthase I: Rfer_3984, Rfer_3977; 3-oxoacyl-[acyl-carrier-protein] synthase II: Rfer_1734, Rfer_3139, Rfer_3999, Rfer_4001.
Step 22: 3-Oxotetradecanoyl-[acp] <=> (3R)-3-Hydroxytetradecanoyl-[acyl-carrier protein]. (3R)-3-Hydroxytetradecanoyl-[acyl-carrier protein] + NADP+ <=> 3-Oxotetradecanoyl-[acp] + NADPH + H+ (R04566, EC 1.1.1.100). Catalysed by 3-oxoacyl-[acyl-carrier protein] reductase: Rfer_1638, Rfer_3586, Rfer_1732, Rfer_3994, Rfer_3195, Rfer_4047.
Step 23: (3R)-3-Hydroxytetradecanoyl-[acyl-carrier protein] <=> trans-Tetradec-2-enoyl-[acp]. (3R)-3-Hydroxytetradecanoyl-[acyl-carrier protein] <=> trans-Tetradec-2-enoyl-[acp] + H2O (R04568, EC 4.2.1.59). Catalysed by 3-hydroxyacyl-[acyl-carrier-protein] dehydratase: Rfer_1999, Rfer_4002.
Step 24: trans-Tetradec-2-enoyl-[acp] <=> Tetradecanoyl-[acp]. Tetradecanoyl-[acp] + NAD+ <=> trans-Tetradec-2-enoyl-[acp] + NADH + H+ (R04966, EC 1.3.1.9). Catalysed by enoyl-[acyl-carrier protein] reductase I: Rfer_2127. Alternatively: Tetradecanoyl-[acp] + NADP+ <=> trans-Tetradec-2-enoyl-[acp] + NADPH + H+ (R04967, EC 1.3.1.10). Catalysed by enoyl-[acyl-carrier protein] reductase I: Rfer_2127.
Step 25: Tetradecanoyl-[acp] + Malonyl-[acyl-carrier protein] => 3-Oxohexadecanoyl-[acp]. Tetradecanoyl-[acp] + Malonyl-[acyl-carrier protein] <=> 3-Oxohexadecanoyl-[acp] + CO2 + Acyl-carrier protein (R04968, EC 2.3.1.179, 2.3.1.41). Catalysed by 3-oxoacyl-[acyl-carrier-protein] synthase I: Rfer_3984, Rfer_3977; 3-oxoacyl-[acyl-carrier-protein] synthase II: Rfer_1734, Rfer_3139, Rfer_3999, Rfer_4001.
Step 26: 3-Oxohexadecanoyl-[acp] <=> (3R)-3-Hydroxypalmitoyl-[acyl-carrier protein]. (3R)-3-Hydroxypalmitoyl-[acyl-carrier protein] + NADP+ <=> 3-Oxohexadecanoyl-[acp] + NADPH + H+ (R04543, EC 1.1.1.100). Catalysed by 3-oxoacyl-[acyl-carrier protein] reductase: Rfer_1638, Rfer_3586, Rfer_1732, Rfer_3994, Rfer_3195, Rfer_4047.
Step 27: (3R)-3-Hydroxypalmitoyl-[acyl-carrier protein] <=> trans-Hexadec-2-enoyl-[acp]. (3R)-3-Hydroxypalmitoyl-[acyl-carrier protein] <=> trans-Hexadec-2-enoyl-[acp] + H2O (R04544, EC 4.2.1.59). Catalysed by 3-hydroxyacyl-[acyl-carrier-protein] dehydratase: Rfer_1999, Rfer_4002.
Step 28: trans-Hexadec-2-enoyl-[acp] <=> Hexadecanoyl-[acp]. Hexadecanoyl-[acp] + NAD+ <=> trans-Hexadec-2-enoyl-[acp] + NADH + H+ (R04969, EC 1.3.1.9). Catalysed by enoyl-[acyl-carrier protein] reductase I: Rfer_2127. Alternatively: Hexadecanoyl-[acp] + NADP+ <=> trans-Hexadec-2-enoyl-[acp] + NADPH + H+ (R04970, EC 1.3.1.10). Catalysed by enoyl-[acyl-carrier protein] reductase I: Rfer_2127.

## Reaction sequence 2 (genes listed for only part of it)
Step 1: Acetyl-CoA <=> Malonyl-CoA. ATP + Acetyl-CoA + HCO3- <=> ADP + Orthophosphate + Malonyl-CoA (R00742, EC 6.4.1.2). Catalysed by acetyl-CoA carboxylase, biotin carboxylase subunit: Rfer_3352; acetyl-CoA carboxylase carboxyl transferase subunit alpha: Rfer_1351; acetyl-CoA carboxylase carboxyl transferase subunit beta: Rfer_1786; acetyl-CoA carboxylase biotin carboxyl carrier protein: Rfer_3353, Rfer_0129; acetyl-CoA/propionyl-CoA/long-chain acyl-CoA carboxylase, biotin carboxylase, biotin carboxyl carrier protein: Rfer_0868.
Step 2: Malonyl-CoA => Malonyl-[acyl-carrier protein]. Malonyl-CoA + Acyl-carrier protein <=> CoA + Malonyl-[acyl-carrier protein] (R01626, EC 2.3.1.39). Catalysed by [acyl-carrier-protein] S-malonyltransferase: Rfer_1849, Rfer_1731.
Step 3: From the substrate of step 1: Acetyl-CoA => Acetyl-[acyl-carrier protein]. Reaction R01624. No gene is listed for this step.
Step 4: Acetyl-[acyl-carrier protein] + Malonyl-[acyl-carrier protein] => Acetoacetyl-[acp]. Reaction R04355 (Rfer_3984, Rfer_3977, Rfer_1734, Rfer_3139, Rfer_3999, Rfer_4001), as in step 1 of reaction sequence 1.
  Alternative to steps 3-4: Acetyl-CoA + Malonyl-[acyl-carrier protein] => Acetoacetyl-[acp]. Acetyl-CoA + Malonyl-[acyl-carrier protein] <=> Acetoacetyl-[acp] + CoA + CO2 (R10707, EC 2.3.1.180). Catalysed by 3-oxoacyl-[acyl-carrier-protein] synthase III: Rfer_1730, Rfer_3974.

## Further reactions
  Hexadecanoic acid => Palmitoyl-CoA. ATP + Hexadecanoic acid + CoA <=> AMP + Palmitoyl-CoA + Diphosphate (R01280, EC 6.2.1.3). Catalysed by long-chain-fatty-acid---CoA ligase: Rfer_3898, Rfer_4067, Rfer_3752, Rfer_3775, Rfer_3503, Rfer_3542, Rfer_2283, Rfer_0545, Rfer_0321, Rfer_2479, Rfer_3284.
  Acyl-[acyl-carrier protein] + Malonyl-[acyl-carrier protein] => 3-Oxoacyl-[acyl-carrier protein]. Acyl-[acyl-carrier protein] + Malonyl-[acyl-carrier protein] <=> 3-Oxoacyl-[acyl-carrier protein] + CO2 + Acyl-carrier protein (R02768, EC 2.3.1.179, 2.3.1.41). Catalysed by 3-oxoacyl-[acyl-carrier-protein] synthase I: Rfer_3984, Rfer_3977; 3-oxoacyl-[acyl-carrier-protein] synthase II: Rfer_1734, Rfer_3139, Rfer_3999, Rfer_4001.
  3-Oxoacyl-[acyl-carrier protein] <=> (3R)-3-Hydroxyacyl-[acyl-carrier protein]. (3R)-3-Hydroxyacyl-[acyl-carrier protein] + NADP+ <=> 3-Oxoacyl-[acyl-carrier protein] + NADPH + H+ (R02767, EC 1.1.1.100). Catalysed by 3-oxoacyl-[acyl-carrier protein] reductase: Rfer_1638, Rfer_3586, Rfer_1732, Rfer_3994, Rfer_3195, Rfer_4047.
  (3R)-3-Hydroxyacyl-[acyl-carrier protein] <=> trans-2,3-Dehydroacyl-[acyl-carrier protein]. (3R)-3-Hydroxyacyl-[acyl-carrier protein] <=> trans-2,3-Dehydroacyl-[acyl-carrier protein] + H2O (R10208, EC 4.2.1.59). Catalysed by 3-hydroxyacyl-[acyl-carrier-protein] dehydratase: Rfer_1999, Rfer_4002.
  trans-2,3-Dehydroacyl-[acyl-carrier protein] <=> Acyl-[acyl-carrier protein]. Acyl-[acyl-carrier protein] + NAD+ <=> trans-2,3-Dehydroacyl-[acyl-carrier protein] + NADH + H+ (R01403, EC 1.3.1.9). Catalysed by enoyl-[acyl-carrier protein] reductase I: Rfer_2127.
  trans-2,3-Dehydroacyl-[acyl-carrier protein] <=> Acyl-[acyl-carrier protein]. Acyl-[acyl-carrier protein] + NADP+ <=> trans-2,3-Dehydroacyl-[acyl-carrier protein] + NADPH + H+ (R01404, EC 1.3.1.10). Catalysed by enoyl-[acyl-carrier protein] reductase I: Rfer_2127.
  Hexadecanoyl-[acp] + Malonyl-[acyl-carrier protein] => 3-Oxostearoyl-[acp]. Hexadecanoyl-[acp] + Malonyl-[acyl-carrier protein] <=> 3-Oxostearoyl-[acp] + Acyl-carrier protein + CO2 (R07762, EC 2.3.1.179, 2.3.1.41). Catalysed by 3-oxoacyl-[acyl-carrier-protein] synthase I: Rfer_3984, Rfer_3977; 3-oxoacyl-[acyl-carrier-protein] synthase II: Rfer_1734, Rfer_3139, Rfer_3999, Rfer_4001.
  3-Oxostearoyl-[acp] <=> (3R)-3-Hydroxyoctadecanoyl-[acyl-carrier protein]. 3-Oxostearoyl-[acp] + NADPH + H+ <=> (3R)-3-Hydroxyoctadecanoyl-[acyl-carrier protein] + NADP+ (R07763, EC 1.1.1.100). Catalysed by 3-oxoacyl-[acyl-carrier protein] reductase: Rfer_1638, Rfer_3586, Rfer_1732, Rfer_3994, Rfer_3195, Rfer_4047.
  (3R)-3-Hydroxyoctadecanoyl-[acyl-carrier protein] <=> (2E)-Octadecenoyl-[acp]. (3R)-3-Hydroxyoctadecanoyl-[acyl-carrier protein] <=> (2E)-Octadecenoyl-[acp] + H2O (R07764, EC 2.3.1.-, 4.2.1.-). Catalysed by 3-hydroxyacyl-[acyl-carrier-protein] dehydratase: Rfer_1999, Rfer_4002.
  (2E)-Octadecenoyl-[acp] <=> Octadecanoyl-[acyl-carrier protein]. (2E)-Octadecenoyl-[acp] + NADH + H+ <=> Octadecanoyl-[acyl-carrier protein] + NAD+ (R07765, EC 1.3.1.9). Catalysed by enoyl-[acyl-carrier protein] reductase I: Rfer_2127.
  Long-chain fatty acid => Long-chain acyl-CoA. ATP + Long-chain fatty acid + CoA <=> AMP + Diphosphate + Long-chain acyl-CoA (R00390, EC 6.2.1.3). Catalysed by long-chain-fatty-acid---CoA ligase: Rfer_3898, Rfer_4067, Rfer_3752, Rfer_3775, Rfer_3503, Rfer_3542, Rfer_2283, Rfer_0545, Rfer_0321, Rfer_2479, Rfer_3284.

## Other genes on the map
  Rfer_1733: acyl carrier protein [K02078]
  Rfer_3980: hypothetical protein [K02078]
  Rfer_0384: phosphopantetheine-binding [K02078]
  Rfer_0698: conserved hypothetical protein [K02078]
  Rfer_3978: acyl carrier protein [K02078]

Name of this pathway: Fatty acid biosynthesis - Rhodoferax ferrireducens
KEGG pathway rfr00061
Class: Metabolism > Lipid metabolism

## Modules complete in this genome
  beta-Oxidation, acyl-CoA synthesis (M00086)
  Fatty acid biosynthesis, initiation (M00082)
  Fatty acid biosynthesis, elongation (M00083)
